Organism: Cucumis sativus L.
Source: MapMan bin assignment (PLAZA 5.0)

Subgroup 1 (1):
CsaV3_2G002980

Subgroup 2 (1):
CsaV3_5G039130

Light-responsive regulatory protein (4):
CsaV3_2G008330, CsaV3_5G026110, CsaV3_6G042430, CsaV3_7G008250

MapMan bin: Photosynthesis > photophosphorylation > photosystem II > photosynthetic acclimation > acclimation factor activities
Identifier: 1.1.1.5.5
Parent bin: Photosynthesis > photophosphorylation > photosystem II > photosynthetic acclimation
Child terms with annotated genes: Photosynthesis > photophosphorylation > photosystem II > photosynthetic acclimation > acclimation factor activities > acclimation factor (MPH2) (1); Photosynthesis > photophosphorylation > photosystem II > photosynthetic acclimation > acclimation factor activities > acclimation factor (APE) (1); Photosynthesis > photophosphorylation > photosystem II > photosynthetic acclimation > acclimation factor activities > light-responsive regulatory protein (SEP) (4)
